Ubiquinone biosynthesis in Mucispirillum schaedleri ASF457

Genome GCF_000487995.2 (Deferribacterota); 4 of 9 orthologous groups present.

- UbiA, 4-hydroxybenzoate polyprenyltransferase (COG0382; EC 2.5.1.39): N508_RS03860 (WP_023275087.1, 284 aa)
- UbiD, 3-polyprenyl-4-hydroxybenzoate decarboxylase catalytic subunit (COG0043; EC 4.1.1.98): N508_RS04725 (WP_023275252.1, 482 aa)
- UbiX, 3-polyprenyl-4-hydroxybenzoate decarboxylase partner subunit (COG0163; EC 2.5.1.129): N508_RS03855 (WP_023275086.1, 192 aa)
- AarF, Probable protein kinase of UbiI (COG0661): N508_RS09930 (WP_023276543.1, 523 aa)
Not found in this genome: UbiC (COG3161), UbiH (COG0654), UbiG (COG2227), COQ7 (COG2941), COQ4 (COG5031)
